NAD biosynthesis in Calothrix PCC 7507

Genome GCF_000316575.1 (Cyanobacteriota); 7 of 9 orthologous groups present.

- NadB, Aspartate oxidase (COG0029; EC 1.4.3.16): CAL7507_RS25645 (WP_042342509.1, 565 aa)
- NadA, Quinolinate synthase (COG0379; EC 2.5.1.72): CAL7507_RS23745 (WP_015131034.1, 324 aa)
- NadC, Nicotinate-nucleotide pyrophosphorylase (COG0157; EC 2.4.2.19): CAL7507_RS29250 (WP_015132105.1, 288 aa)
- PncB, Nicotinate phosphoribosyltransferase (COG1488; EC 6.3.4.21): CAL7507_RS19020 (WP_015130119.1, 478 aa)
- NadD, Nicotinate mononucleotide adenylyltransferase (COG1057; EC 2.7.7.18): CAL7507_RS00180 (WP_015126378.1, 208 aa), CAL7507_RS19015 (WP_015130118.1, 199 aa)
- NadE, NAD+ synthase (COG0171; EC 6.3.1.5): CAL7507_RS19005 (WP_015130116.1, 570 aa)
- PncC, Nicotinamide mononucleotide deamidase (COG1546; EC 3.5.1.42): CAL7507_RS18340 (WP_015129980.1, 416 aa)
Not found in this genome: NadR (COG1056), NadR3 (COG3172)
